One subsystem of 1944635.3 (emmamglass/ProbioticsAndWomensHealth), a genome-scale metabolic model of Sutterella seckii: 5 reactions and 9 genes.
The model file names no subsystems; reactions are grouped by the subsystem or pathway that their identifiers have in BiGG, VMH, KEGG or MetaCyc, so a group may be only a fragment of its pathway.
Identifiers like pmz:HMPREF0659_A6420 are KEGG genes, often of other species, which seem to stand in for this genome's matching genes.

- 4-Carboxymuconolactone + H+ -> 3-oxoadipate-enol-lactone + CO2 in the cytosol. 4-Carboxymuconolactone carboxy-lyase (EC 4.1.1.44), encoded by pmz:HMPREF0659_A6420 or afs:AFR_14515 or sutk:FG381_08970 or vbc:C5Q97_18630 or arac:E0W69_007015 or dms:E8L03_01950.
- 3-oxoadipate-enol-lactone + H2O <-> 3-Oxoadipate + H+ in the cytosol. 4-Carboxymethylbut-3-en-4-olide enol-lactonohydrolase (EC 3.1.1.24), encoded by hab:SG26_14160.
- Hexahydrobenzoic acid + ATP + CoA -> Cyclohexane-1-carboxyl-CoA + PPi + AMP + H+ in the cytosol. rxn03896 (EC 6.2.1.-), encoded by adk:Alide2_4105.
- NADH + O2 + H+ + Benzoate -> cis-1,2-dihydroxybenzoate + NAD in the cytosol. benzoate 1,2-dioxygenase (EC 1.14.12.10), encoded by hoh:Hoch_5279.
- NADPH + O2 + H+ + Benzoate -> NADP + cis-1,2-dihydroxybenzoate in the cytosol. rxn03898 (EC 1.14.12.10), encoded by hoh:Hoch_5279.

Genes: pmz:HMPREF0659_A6420, afs:AFR_14515, sutk:FG381_08970, vbc:C5Q97_18630, arac:E0W69_007015, dms:E8L03_01950, adk:Alide2_4105, hoh:Hoch_5279, hab:SG26_14160

Subsystem: Benzoate degradation